One subsystem of Gut microbiome atlas model msp_0989, a genome-scale metabolic model of unclassified Coprococcus (metagenomic species pangenome msp_0989): 5 reactions.
The model file names no subsystems; reactions are grouped by the subsystem or pathway that their identifiers have in BiGG, VMH, KEGG or MetaCyc, so a group may be only a fragment of its pathway.

1. salicylate,NADH:oxygen oxidoreductase, EC 1.14.13.1
   NADH + O2 + 2 H+ + 3-Methylsalicylate → H2O + NAD + CO2 + 3-Methylcatechol  (cytosol)

2. alcohol:NAD+ oxidoreductase, EC 1.1.1.1
   NADH + H+ + 1-Naphthaldehyde → NAD + 1-Naphthalenemethanol  (cytosol)

3. alcohol:NAD+ oxidoreductase, EC 1.1.1.1
   NADH + H+ + 2-Naphthaldehyde → NAD + (2-Naphthyl)methanol  (cytosol)

4. salicylate,NADH:oxygen oxidoreductase, EC 1.14.13.1
   NADH + O2 + 2 H+ + 4-Hydroxymethylsalicylate → H2O + NAD + CO2 + 4-Hydroxymethylcatechol  (cytosol)

5. salicylate,NADH:oxygen oxidoreductase, EC 1.14.13.1
   NADH + O2 + 2 H+ + m-Cresotic acid → H2O + NAD + CO2 + 4-Methylcatechol  (cytosol)

Subsystem: Naphthalene degradation